AGORA2 Neisseria sicca VK64: Cholesterol metabolism
Organism: Neisseria sicca VK64
4 reactions and 3 genes.
Reactions are grouped by the subsystem they have in other AGORA2 strains.

1. Dimethylallyltranstransferase (DMATT), EC 2.5.1.1
   Dimethylallyl diphosphate + Isopentenyl diphosphate => Geranyl diphosphate + Diphosphate  (cytoplasm)
   Genes: HMPREF1051_RS07115 and unknown gene and HMPREF1051_RS02510 and unknown gene

2. Geranyltranstransferase (GRTT), EC 2.5.1.10
   Geranyl diphosphate + Isopentenyl diphosphate => Farnesyl diphosphate + Diphosphate  (cytoplasm)
   Genes: HMPREF1051_RS02510 and unknown gene and HMPREF1051_RS07115 and unknown gene

3. Farnesyltranstransferase (FRTT), EC 2.5.1.29
   Farnesyl diphosphate + Isopentenyl diphosphate => 2-trans,6-trans,10-trans-geranylgeranyl diphosphate(3-) + Diphosphate  (cytoplasm)
   Genes: HMPREF1051_RS02510

4. Farnesyltranstransferase (Trans, Trans, Cis-Geranylgeranyl Diphosphate-Generating) (FT), EC 2.5.1.-
   Farnesyl diphosphate + Isopentenyl diphosphate => Diphosphate + trans,trans,cis-Geranylgeranyl diphosphate  (cytoplasm)
   Genes: HMPREF1051_RS09520